AGORA2 Clostridium cellobioparum DSM 1351: Pyrimidine synthesis
Organism: Clostridium cellobioparum DSM 1351
24 reactions and 16 genes.

1. Carbamoyl-Phosphate Synthase (Glutamine-Hydrolysing) (CBPS), EC 6.3.5.5
   2 ATP + L-glutamine + Water + Bicarbonate -> 2 ADP + Carbamoyl phosphate + L-glutamate + 2 proton + hydrogenphosphate  (cytosol)
   Genes: g.240320.CDS.3515

2. aspartate carbamoyltransferase (ASPCT), EC 2.1.3.2
   L-aspartate + Carbamoyl phosphate -> N-Carbamoyl-L-aspartate + proton + hydrogenphosphate  (cytosol)
   Genes: g.240320.CDS.4763

3. Dihydroorotase (DHORTS), EC 3.5.2.3
   (S)-dihydroorotate + Water <-> N-Carbamoyl-L-aspartate + proton  (cytosol)
   Genes: g.240320.CDS.4788

4. CTP Synthase (Glutamine) (CTPS2), EC 6.3.4.2
   ATP + L-glutamine + Water + UTP -> ADP + CTP + L-glutamate + 2 proton + hydrogenphosphate  (cytosol)
   Genes: g.240320.CDS.3515 or g.240320.CDS.872

5. dihydoorotic acid dehydrogenase (quinone8) (DHORD2), EC 1.3.5.2
   (S)-dihydroorotate + Ubiquinone-8 -> Orotate + Ubiquinol-8  (cytosol)
   Genes: g.240320.CDS.4115 and g.240320.CDS.4299

6. Orotidine-5-phosphate pyrophosphate phosphoribosyltransferase (OROTPT), EC 2.4.2.10
   Orotate + 5-Phospho-alpha-D-ribose 1-diphosphate -> Orotidine 5-phosphate + Diphosphate  (cytosol)
   Genes: g.240320.CDS.502

7. Orotidine-5-Phosphate Decarboxylase (OMPDC), EC 4.1.1.23
   proton + Orotidine 5-phosphate -> Carbon dioxide + UMP  (cytosol)
   Genes: g.240320.CDS.3947

8. dihydroorotic acid (menaquinone-8) (DHORD5), EC 1.3.5.2
   (S)-dihydroorotate + Menaquinone 8 -> Menaquinol 8 + Orotate  (cytosol)
   Genes: g.240320.CDS.4299 and g.240320.CDS.4115

9. thymidine kinase GTPThymidine (TMDK2), EC 2.7.1.21
   GTP + Thymidine -> dTMP + GDP + proton  (cytosol)

10. Uridine Kinase (ATP:Uridine) (URIK1), EC 2.7.1.213, 2.7.1.48
   ATP + Uridine -> ADP + proton + UMP  (cytosol)
   Genes: g.240320.CDS.835 or g.240320.CDS.4614

11. cytidine kinase (dCTP:Cytidine) (URIK10), EC 2.7.1.48
   Cytidine + dCTP -> CMP + dCDP + proton  (cytosol)
   Genes: g.240320.CDS.835

12. cytidine kinase (dUTP:Cytidine) (URIK11), EC 2.7.1.48
   Cytidine + dUTP -> CMP + dUDP + proton  (cytosol)
   Genes: g.240320.CDS.835

13. cytidine kinase (dATP:Cytidine) (URIK12), EC 2.7.1.48
   Cytidine + dATP -> CMP + dADP + proton  (cytosol)
   Genes: g.240320.CDS.835

14. cytidine kinase (dGTP:Cytidine) (URIK13), EC 2.7.1.48
   Cytidine + dGTP -> CMP + dGDP + proton  (cytosol)
   Genes: g.240320.CDS.835

15. cytidine kinase (dTTP:Cytidine) (URIK14), EC 2.7.1.48
   Cytidine + dTTP -> CMP + dTDP + proton  (cytosol)
   Genes: g.240320.CDS.835

16. uridine kinase (GTP:Uridine) (URIK2), EC 2.7.1.48
   GTP + Uridine -> GDP + proton + UMP  (cytosol)
   Genes: g.240320.CDS.835 or g.240320.CDS.4614

17. uridine kinase (ITP:Uridine) (URIK3), EC 2.7.1.48
   ITP(3-) + Uridine -> proton + IDP(3-) + UMP  (cytosol)
   Genes: g.240320.CDS.835 or g.240320.CDS.4614

18. uridine kinase (UTP:Uridine) (URIK4), EC 2.7.1.48
   Uridine + UTP -> proton + UDP + UMP  (cytosol)
   Genes: g.240320.CDS.835

19. uridine kinase (dCTP:Uridine) (URIK5), EC 2.7.1.48
   dCTP + Uridine -> dCDP + proton + UMP  (cytosol)
   Genes: g.240320.CDS.835

20. uridine kinase (dUTP:Uridine) (URIK6), EC 2.7.1.48
   dUTP + Uridine -> dUDP + proton + UMP  (cytosol)
   Genes: g.240320.CDS.835

21. uridine kinase (dATP:Uridine) (URIK7), EC 2.7.1.48
   dATP + Uridine -> dADP + proton + UMP  (cytosol)
   Genes: g.240320.CDS.835

22. uridine kinase (dGTP:Uridine) (URIK8), EC 2.7.1.48
   dGTP + Uridine -> dGDP + proton + UMP  (cytosol)
   Genes: g.240320.CDS.835

23. uridine kinase (dTTP:Uridine) (URIK9), EC 2.7.1.48
   dTTP + Uridine -> dTDP + proton + UMP  (cytosol)
   Genes: g.240320.CDS.835

24. yUMP synthetase (YUMPS), EC 4.2.1.70
   alpha-D-Ribose 5-phosphate + uracil <-> Water + Pseudouridine 5-phosphate  (cytosol)
   Genes: (g.240320.CDS.773 and g.240320.CDS.4657) or (unknown gene and g.240320.CDS.549 and unknown gene and g.240320.CDS.3960 and g.240320.CDS.2016 and g.240320.CDS.4132)

Genes: g.240320.CDS.4763, g.240320.CDS.3515, g.240320.CDS.872, g.240320.CDS.4115, g.240320.CDS.4299, g.240320.CDS.4788, g.240320.CDS.3947, g.240320.CDS.502, g.240320.CDS.835, g.240320.CDS.4614, g.240320.CDS.773, g.240320.CDS.4657, g.240320.CDS.549, g.240320.CDS.3960, g.240320.CDS.2016, g.240320.CDS.4132